AMP biosynthesis via salvage pathway in Paracoccus sphaerophysae

Class: Purine metabolism. Proteins placed by automatic annotation (unreviewed entries).

Sub-pathway: AMP from ADP
Step 1 of 1: adenylate kinase (EC 2.7.4.3). Genes: adk (IC63_10380, A0A099F8K1)
  AMP + ATP = 2 ADP [RHEA:12973]

Sub-pathway: AMP from adenine
Step 1 of 1: adenine phosphoribosyltransferase (EC 2.4.2.7). Genes: apt (IC63_12450, A0A099F0I3)
  AMP + diphosphate = 5-phospho-alpha-D-ribose 1-diphosphate + adenine [RHEA:16609]
